Pathway: Viral life cycle - HIV-1 - Candidatus Thioglobus autotrophicus
KEGG pathway tho03250
Organism: Candidatus Thioglobus autotrophicus (Prokaryotes > Bacteria > other Gammaproteobacteria > Thioglobus)
Projected from a reference pathway through KEGG orthologs, so not all of it need apply to this organism.
Class: Genetic Information Processing > Information processing in viruses

[Genes]
SP60_01490: peptidylprolyl isomerase [K03767; EC 5.2.1.8]
